D-Glutamine and D-glutamate metabolism in unclassified Clostridiales 2 (metagenomic species pangenome msp_1135)
Subsystem of Gut microbiome atlas model msp_1135, a genome-scale metabolic model of unclassified Clostridiales 2 (metagenomic species pangenome msp_1135). It holds 3 reactions.
The model file names no subsystems; reactions are grouped by the subsystem or pathway that their identifiers have in BiGG, VMH, KEGG or MetaCyc, so a group may be only a fragment of its pathway.

1. L-Glutamate racemase (rxn00193), EC 5.1.1.3
   L-Glutamate <-> D-Glutamate  (cytosol)

2. UDP-N-acetylmuramoyl-L-alanine:D-glutamate ligase(ADP-forming) (rxn02008), EC 6.3.2.9
   ATP + D-Glutamate + UDP-N-acetylmuramoyl-L-alanine -> ADP + Phosphate + H+ + UDP-N-acetylmuramoyl-L-alanyl-D-glutamate  (cytosol)

3. UDP-N-acetylmuramate:L-alanine ligase (ADP-forming) (rxn02286), EC 6.3.2.8
   ATP + L-Alanine + UDP-MurNAc -> ADP + Phosphate + H+ + UDP-N-acetylmuramoyl-L-alanine  (cytosol)